One carbon pool by folate in Roseiflexus sp. RS-1
Subsystem of KBase model GCF_000016665.1, a genome-scale metabolic model of Roseiflexus sp. RS-1. It holds 8 reactions and 5 genes.
The model file names no subsystems; reactions are grouped by the subsystem or pathway that their identifiers have in BiGG, VMH, KEGG or MetaCyc, so a group may be only a fragment of its pathway.

1. 5-methyltetrahydrofolate:NADP+ oxidoreductase, EC 1.5.1.20
   NADP + 5-Methyltetrahydrofolate <-> NADPH + H+ + 5-10-Methylenetetrahydrofolate  (cytosol)
   Genes: ROSERS_RS10515

2. 5,10-methylenetetrahydrofolate:NADP+ oxidoreductase, EC 1.5.1.5
   NADP + 5-10-Methylenetetrahydrofolate <-> NADPH + 5-10-Methenyltetrahydrofolate  (cytosol)
   Genes: ROSERS_RS22605

3. 5,10-Methenyltetrahydrofolate 5-hydrolase(decyclizing), EC 3.5.4.9
   H2O + 5-10-Methenyltetrahydrofolate <-> H+ + 10-Formyltetrahydrofolate  (cytosol)
   Genes: ROSERS_RS01125 or ROSERS_RS22605

4. Formate:tetrahydrofolate ligase (ADP-forming), EC 6.3.4.3
   ATP + Formate + Tetrahydrofolate <-> ADP + Phosphate + 10-Formyltetrahydrofolate  (cytosol)
   Genes: ROSERS_RS01125

5. 5-Formiminotetrahydrofolate ammonia-lyase (cyclizing), EC 4.3.1.4
   NH3 + 5-10-Methenyltetrahydrofolate -> 2 H+ + 5-Formiminotetrahydrofolate  (cytosol)
   Genes: ROSERS_RS23505

6. 5-methyltetrahydrofolate:NAD+ oxidoreductase, EC 1.5.1.20
   NAD + 5-Methyltetrahydrofolate <-> NADH + H+ + 5-10-Methylenetetrahydrofolate  (cytosol)
   Genes: ROSERS_RS10515

7. 5,6,7,8-Tetrahydrofolate:NADP+ oxidoreductase, EC 1.5.1.3
   NADP + Tetrahydrofolate <-> NADPH + H+ + Dihydrofolate  (cytosol)
   Genes: ROSERS_RS02780

8. Dihydrofolate:NADP+ oxidoreductase, EC 1.5.1.3
   NADP + Dihydrofolate <-> NADPH + H+ + Folate  (cytosol)
   Genes: ROSERS_RS02780